Organism: Streptosporangium roseum DSM 43021. Proteins placed by automatic annotation (unreviewed entries).

Sub-pathway: sn-glycerol 3-phosphate from glycerol
Step 1 of 1: glycerol kinase (EC 2.7.1.30). Genes: glpK (Sros_2436, D2B1E9), glpK (Sros_7482, D2BFK4), glpK (Sros_7485, D2BFK7)
  glycerol + ATP = sn-glycerol 3-phosphate + ADP + H(+) [RHEA:21644]

Pathway: glycerol degradation via glycerol kinase pathway (polyol metabolism) in Streptosporangium roseum DSM 43021.
